# EPHB4
Organism: Homo sapiens
Evidence: text mining, prediction, high-throughput screens or automatic expansion of pathway diagrams; not curated as such by hand
Identifier: P54760
Protein name: Ephrin type-B receptor 4

Text-mined or predicted regulation:
- ESR1 (Estrogen receptor) induces transcription of EPHB4 [ExTRI, PAZAR, DoRothEA confidence D; PMID 23725356]
- TP53 (Cellular tumor antigen p53) represses transcription of EPHB4 [GEREDB, PAZAR, ReMap, DoRothEA confidence B; PMID 15930280]
- YBX3 (Y-box-binding protein 3) induces transcription of EPHB4 [ExTRI; PMID 9419421]
- Transcription factors without a cited paper, each regulates transcription of EPHB4: ADNP, ATF7, CEBPD, CTCFL, E2F5, E2F6, E2F7, ETS1, GFI1B, IRF2, KDM5B, MBD3, MNT, MYNN, NEUROD1, NFE2L2, NFYB, NR2F1, NR2F2, NR2F6, NRF1, RFX5, SMAD1, TFAP4, THAP1, VDR, ZBTB7A, ZEB2, ZNF143, ZNF384, ZNF740 [ReMap, DoRothEA confidence D]; CEBPA, CTCF, EGR1, FOS, FOXA1, HNF4A, TFAP2C [PAZAR, DoRothEA confidence D]; ESRRA [ARACNe-GTEx, ReMap, DoRothEA confidence C]; GATA2 [ENCODE-proximal]; IRF9, ZKSCAN1 [HOCOMOCO, ReMap, DoRothEA confidence C]; KLF9 [JASPAR, ReMap, DoRothEA confidence C]; ZNF263 [PAZAR, ReMap, DoRothEA confidence B]